Organism: Blastococcus aurantiacus. Proteins placed by automatic annotation (unreviewed entries).

Member. Genes: SAMN05660662_3454 (A0A1G7P4J4)
  1,2-di-(9Z-octadecenoyl)-sn-glycero-3-cytidine-5'-diphosphate + 1D-myo-inositol 3-phosphate = 1,2-di-(9Z-octadecenoyl)-sn-glycero-3-phospho-(1D-myo-inositol-3-phosphate) + CMP + H(+) [RHEA:61216]
  a CDP-1,2-diacyl-sn-glycerol + 1D-myo-inositol 3-phosphate = a 1,2-diacyl-sn-glycero-3-phospho-(1D-myo-inositol-3-phosphate) + CMP + H(+) [RHEA:60504]

Pathway: phosphatidylinositol phosphate biosynthesis (phospholipid metabolism) in Blastococcus aurantiacus.
